Tetrahydrofolate interconversion in Sphaceloma murrayae

Class: One-carbon metabolism. Proteins placed by automatic annotation (unreviewed entries).

Member: glycine hydroxymethyltransferase (EC 2.1.2.1). Genes: CAC42_8049 (A0A2K1QQZ2), CAC42_1016 (A0A2K1R1S1)
  (6R)-5,10-methylene-5,6,7,8-tetrahydrofolate + glycine + H2O = (6S)-5,6,7,8-tetrahydrofolate + L-serine [RHEA:15481]
Member: formate--tetrahydrofolate ligase (EC 6.3.4.3). Genes: CAC42_1789 (A0A2K1QVY5)
  (6S)-5,6,7,8-tetrahydrofolate + formate + ATP = (6R)-10-formyltetrahydrofolate + ADP + phosphate [RHEA:20221]
Other members. Genes: CAC42_6359 (A0A2K1QMQ7), CAC42_3471 (A0A2K1R1R0)
